# Nicotinate and nicotinamide metabolism - Acholeplasma hippikon
KEGG pathway ahk00760
Organism: Acholeplasma hippikon (Prokaryotes > Bacteria > Mycoplasmatota > Acholeplasma)
The steps and any description are KEGG's general ones. This genome's genes are matched to them by orthology.
Only part of this genome's gene assignments is listed here.
Class: Metabolism > Metabolism of cofactors and vitamins

[Reactions]
* Nicotinate D-ribonucleotide <=> Deamino-NAD+. ATP + Nicotinate D-ribonucleotide <=> Diphosphate + Deamino-NAD+ (R03005, EC 2.7.7.18). Catalysed by nicotinate-nucleotide adenylyltransferase: nadD (NCTC10172_00307).
* Deamino-NAD+ => NAD+. ATP + Deamino-NAD+ + L-Glutamine + H2O <=> AMP + Diphosphate + NAD+ + L-Glutamate (R00257, EC 6.3.5.1). Catalysed by NAD+ synthase (glutamine-hydrolysing): nadE (NCTC10172_00308).
* Nicotinate D-ribonucleotide <=> Nicotinate. Nicotinate D-ribonucleotide + Diphosphate + ADP + Orthophosphate <=> Nicotinate + 5-Phospho-alpha-D-ribose 1-diphosphate + ATP + H2O + H+ (R01724, EC 6.3.4.21). Catalysed by nicotinate phosphoribosyltransferase: pncB (NCTC10172_00238).
* Nicotinate D-ribonucleotide => Nicotinate D-ribonucleoside. Nicotinate D-ribonucleotide + H2O <=> Nicotinate D-ribonucleoside + Orthophosphate (R03346, EC 3.1.3.5). Catalysed by 5'/3'-nucleotidase: surE (NCTC10172_00393); 5'-nucleotidase / UDP-sugar diphosphatase: yhcR (NCTC10172_00495).
* Nicotinate D-ribonucleoside <=> Nicotinate. Nicotinate D-ribonucleoside + Orthophosphate <=> Nicotinate + alpha-D-Ribose 1-phosphate + H+ (R02295, EC 2.4.2.1). Catalysed by purine-nucleoside phosphorylase: deoD_1 (NCTC10172_00390).
* Deamino-NAD+ => Nicotinate D-ribonucleotide. Deamino-NAD+ + H2O <=> AMP + Nicotinate D-ribonucleotide (R03004, EC 3.6.1.22). Catalysed by NAD+ diphosphatase: nudC (NCTC10172_00583).
* NAD+ => Nicotinamide D-ribonucleotide. NAD+ + H2O <=> AMP + Nicotinamide D-ribonucleotide (R00103, EC 3.6.1.22). Catalysed by NAD+ diphosphatase: nudC.
* Nicotinamide D-ribonucleotide <=> NAD+. ATP + Nicotinamide D-ribonucleotide <=> Diphosphate + NAD+ (R00137, EC 2.7.7.18). Catalysed by nicotinate-nucleotide adenylyltransferase: nadD.
* Nicotinamide D-ribonucleotide => Nicotinate D-ribonucleotide. Nicotinamide D-ribonucleotide + H2O <=> Nicotinate D-ribonucleotide + Ammonia (R02322, EC 3.5.1.42). Catalysed by nicotinamide-nucleotide amidase: cinA (NCTC10172_00930).
* Nicotinamide D-ribonucleotide => Nicotinamide-beta-riboside. Nicotinamide D-ribonucleotide + H2O <=> Nicotinamide-beta-riboside + Orthophosphate (R02323, EC 3.1.3.5). Catalysed by 5'/3'-nucleotidase: surE; 5'-nucleotidase / UDP-sugar diphosphatase: yhcR.
* Nicotinamide-beta-riboside <=> Nicotinamide. Nicotinamide-beta-riboside + Orthophosphate <=> Nicotinamide + alpha-D-Ribose 1-phosphate (R02294, EC 2.4.2.1). Catalysed by purine-nucleoside phosphorylase: deoD_1.
